# D-Amino acid metabolism - Arachis hypogaea (peanut)
KEGG pathway ahf00470
Organism: Arachis hypogaea (peanut) (Eukaryotes > Plants > Eudicots > Pea family)
Genes are placed on KEGG's reference pathway by orthology. The organism may not use every step.
Class: Metabolism > Metabolism of other amino acids

## Reactions
L-Serine <=> D-Serine (R00589, EC 5.1.1.18). Catalysed by serine racemase: 112732779, 112790917.
D-Cysteine => Pyruvate. D-Cysteine + H2O <=> Hydrogen sulfide + Ammonia + Pyruvate (R01874, EC 4.4.1.15). Catalysed by D-cysteine desulfhydrase: 112715109, 112727441, 112743949, 112784032.
LL-2,6-Diaminoheptanedioate <=> meso-2,6-Diaminoheptanedioate (R02735, EC 5.1.1.7). Catalysed by diaminopimelate epimerase: 112696442.
meso-2,6-Diaminoheptanedioate => L-Lysine. meso-2,6-Diaminoheptanedioate <=> L-Lysine + CO2 (R00451, EC 4.1.1.20). Catalysed by diaminopimelate decarboxylase: 112716401, 112782553.
